# Inositol phosphate metabolism - Bifidobacterium pseudocatenulatum
KEGG pathway bpsc00562
Organism: Bifidobacterium pseudocatenulatum (Prokaryotes > Bacteria > Actinomycetota > Bifidobacterium)
The steps and any description are KEGG's general ones. This genome's genes are matched to them by orthology.
Class: Metabolism > Carbohydrate metabolism

Reactions
- 1D-myo-Inositol 3-phosphate => myo-Inositol. 1D-myo-Inositol 3-phosphate + H2O <=> myo-Inositol + Orthophosphate (R01187, EC 3.1.3.25). Catalysed by myo-inositol-1(or 4)-monophosphatase: BBPC_0601.
- Inositol 1-phosphate => myo-Inositol. Inositol 1-phosphate + H2O <=> myo-Inositol + Orthophosphate (R01185, EC 3.1.3.25). Catalysed by myo-inositol-1(or 4)-monophosphatase: BBPC_0601.
- Glycerone phosphate => D-Glyceraldehyde 3-phosphate. D-Glyceraldehyde 3-phosphate <=> Glycerone phosphate (R01015, EC 5.3.1.1). Catalysed by triosephosphate isomerase (TIM): BBPC_0936.
- myo-Inositol 4-phosphate => myo-Inositol. myo-Inositol 4-phosphate + H2O <=> myo-Inositol + Orthophosphate (R01186, EC 3.1.3.25). Catalysed by myo-inositol-1(or 4)-monophosphatase: BBPC_0601.
- D-Glucose 6-phosphate <=> 1D-myo-Inositol 3-phosphate (R07324, EC 5.5.1.4). Catalysed by myo-inositol-1-phosphate synthase: BBPC_0166.
